L-threonine degradation via oxydo-reductase pathway in Lentibacter algarum

Class: Amino-acid degradation. Proteins placed by automatic annotation (unreviewed entries).

Sub-pathway: glycine from L-threonine
Step 2 of 2: glycine C-acetyltransferase (EC 2.3.1.29). Genes: kbl (SAMN05444486_102326, A0A1H3K3U7)
  glycine + acetyl-CoA = (2S)-2-amino-3-oxobutanoate + CoA [RHEA:20736]
